One subsystem of EMBL GEMs Methyloceanibacter methanicus R 67174, a genome-scale metabolic model of Methyloceanibacter methanicus R 67174: 5 reactions and 2 genes.
The model file names no subsystems; reactions are grouped by the subsystem or pathway that their identifiers have in BiGG, VMH, KEGG or MetaCyc, so a group may be only a fragment of its pathway.

1. Nicotinate-mononucleotide adenylyltransferase, EC 6.3.5.1
   ATP + Deamino-NAD+ + L-Glutamine + H2O → AMP + L-Glutamate + H+ + Nicotinamide adenine dinucleotide + Diphosphate  (cytosol)
   Genes: WP_069437938.1

2. Nicotinamide ribonucleotide phosphohydrolase, EC 3.1.3.5
   H2O + NMN → Phosphate + N Ribosylnicotinamide C11H15N2O5  (cytosol)
   Genes: WP_069436450.1

3. Purine nucleoside phosphorylase, EC 2.4.2.1
   Phosphate + N Ribosylnicotinamide C11H15N2O5 ⇌ H+ + Nicotinamide + Alpha-D-Ribose 1-phosphate  (cytosol)

4. Nucleotide phosphatase, EC 2.4.2.1
   H+ + Nicotinate + Alpha-D-Ribose 1-phosphate → Phosphate + Nicotinate D-ribonucleoside  (cytosol)

5. Nicotinate D-ribonucleotide synthase (ATP), EC 2.7.1.173
   ATP + Nicotinate D-ribonucleoside → ADP + H+ + Nicotinate D-ribonucleotide  (cytosol)
   Genes: WP_069436450.1

Subsystem: NAD Metabolism